MapMan bin: Cell cycle organisation > organelle division > plastid division > thylakoid integrity regulatory factor (FZL)
Species: Digitaria exilis
Database: MapMan bin assignment (PLAZA 5.0)
Identifier: 13.6.1.7
Parent bin: Cell cycle organisation > organelle division > plastid division

Genes assigned to this bin (3):
- Dexi3A01G0025160
- Dexi3B01G0025790
- Dexi3B01G0025800
